XMP biosynthesis via de novo pathway in Paenibacillus algorifonticola

Class: Purine metabolism. Proteins placed by automatic annotation (unreviewed entries).

Sub-pathway: XMP from IMP
Step 1 of 1: IMP dehydrogenase (EC 1.1.1.205). Genes: guaB (SAMN04487969_1294, A0A1I2HZD8)
  IMP + NAD(+) + H2O = XMP + NADH + H(+) [RHEA:11708]
